A KEGG organism pathway
Organism: Methyloprofundus sp. INp10_methR40d (Prokaryotes > Bacteria > other Gammaproteobacteria > Methyloprofundus)
Derived from the reference map by orthology, which does not show that the pathway is active here.

## Reaction sequence 1 (genes listed for only part of it)
(1) CO2 + D-Ribulose 1,5-bisphosphate => 3-Phospho-D-glycerate. Reaction R00024. No gene is listed for this step.
(2) 3-Phospho-D-glycerate => 3-Phospho-D-glyceroyl phosphate. ATP + 3-Phospho-D-glycerate <=> ADP + 3-Phospho-D-glyceroyl phosphate (R01512, EC 2.7.2.3). Catalysed by phosphoglycerate kinase: methR_P2676.
(3) 3-Phospho-D-glyceroyl phosphate => D-Glyceraldehyde 3-phosphate. D-Glyceraldehyde 3-phosphate + Orthophosphate + NAD+ <=> 3-Phospho-D-glyceroyl phosphate + NADH + H+ (R01061, EC 1.2.1.12). Catalysed by glyceraldehyde 3-phosphate dehydrogenase (phosphorylating): methR_P0730.
(4) D-Glyceraldehyde 3-phosphate <=> Glycerone phosphate (R01015, EC 5.3.1.1). Catalysed by triosephosphate isomerase (TIM): methR_P0472.
(5) D-Glyceraldehyde 3-phosphate + Glycerone phosphate => D-Fructose 1,6-bisphosphate. Reaction R01068. No gene is listed for this step.
(6) D-Fructose 1,6-bisphosphate => D-Fructose 6-phosphate. Reaction R00762. No gene is listed for this step.
(7) D-Fructose 6-phosphate + D-Glyceraldehyde 3-phosphate <=> D-Erythrose 4-phosphate + D-Xylulose 5-phosphate (R01067, EC 2.2.1.1). Catalysed by transketolase: methR_P2883.
(8) D-Erythrose 4-phosphate + Glycerone phosphate => Sedoheptulose 1,7-bisphosphate. Reaction R01829. No gene is listed for this step.
(9) From the product of step 7: D-Erythrose 4-phosphate + D-Fructose 6-phosphate => Sedoheptulose 7-phosphate + D-Glyceraldehyde 3-phosphate. Sedoheptulose 7-phosphate + D-Glyceraldehyde 3-phosphate <=> D-Erythrose 4-phosphate + D-Fructose 6-phosphate (R08575, EC 2.2.1.2). Catalysed by transaldolase: methR_P2879.
(10) From the product of step 8: Sedoheptulose 1,7-bisphosphate => Sedoheptulose 7-phosphate. Reaction R01845. No gene is listed for this step.
(11) Sedoheptulose 7-phosphate + D-Glyceraldehyde 3-phosphate <=> D-Ribose 5-phosphate + D-Xylulose 5-phosphate (R01641, EC 2.2.1.1). Catalysed by transketolase: methR_P2883.
(12) D-Ribose 5-phosphate <=> D-Ribulose 5-phosphate (R01056, EC 5.3.1.6). Catalysed by ribose 5-phosphate isomerase A: methR_P2447, methR_P3286.
(13) From the product of step 11: D-Xylulose 5-phosphate => D-Ribulose 5-phosphate. D-Ribulose 5-phosphate <=> D-Xylulose 5-phosphate (R01529, EC 5.1.3.1). Catalysed by ribulose-phosphate 3-epimerase: methR_P3287.
(14) D-Ribulose 5-phosphate => D-Ribulose 1,5-bisphosphate. Reaction R01523. No gene is listed for this step.

## Further reactions
Oxaloacetate => (S)-Malate. (S)-Malate + NAD+ <=> Oxaloacetate + NADH + H+ (R00342, EC 1.1.1.37). Catalysed by malate dehydrogenase: methR_P0718.
Oxaloacetate => Phosphoenolpyruvate. ATP + Oxaloacetate <=> ADP + Phosphoenolpyruvate + CO2 (R00341, EC 4.1.1.49). Catalysed by phosphoenolpyruvate carboxykinase (ATP): methR_P0729.

This pathway is Carbon fixation in photosynthetic organisms - Methyloprofundus sp. INp10_methR40d.
KEGG pathway mein00710
Class: Metabolism > Energy metabolism
